One subsystem of EMBL GEMs Marinobacter antarcticus CGMCC 1 10835, a genome-scale metabolic model of Marinobacter antarcticus CGMCC 1 10835: 21 reactions and 20 genes.
The model file names no subsystems; reactions are grouped by the subsystem or pathway that their identifiers have in BiGG, VMH, KEGG or MetaCyc, so a group may be only a fragment of its pathway.

1. Adenylosuccinate synthase, EC 6.3.4.4
   L-Aspartate + GTP + IMP -> N6-(1,2-Dicarboxyethyl)-AMP + GDP + 2 H+ + Phosphate  (cytosol)
   Genes: WP_072796632.1

2. Adenylsuccinate lyase, EC 4.3.2.2
   N6-(1,2-Dicarboxyethyl)-AMP <-> AMP + Fumarate  (cytosol)
   Genes: WP_072796989.1

3. Adenylosuccinate lyase, EC 4.3.2.2
   (S)-2-[5-Amino-1-(5-phospho-D-ribosyl)imidazole-4-carboxamido]succinate <-> 5-Amino-1-(5-Phospho-D-ribosyl)imidazole-4-carboxamide + Fumarate  (cytosol)
   Genes: WP_072796989.1

4. Phosphoribosylaminoimidazolecarboxamide formyltransferase, EC 2.1.2.3
   10-Formyltetrahydrofolate + 5-Amino-1-(5-Phospho-D-ribosyl)imidazole-4-carboxamide <-> 5-Formamido-1-(5-phospho-D-ribosyl)imidazole-4-carboxamide + 5,6,7,8-Tetrahydrofolate  (cytosol)
   Genes: WP_072796024.1

5. IMP cyclohydrolase, EC 3.5.4.10
   H2O + IMP <-> 5-Formamido-1-(5-phospho-D-ribosyl)imidazole-4-carboxamide  (cytosol)
   Genes: WP_072796024.1

6. Phosphoribosylglycinamide formyltransferase, EC 2.1.2.2
   10-Formyltetrahydrofolate + N1-(5-Phospho-D-ribosyl)glycinamide <-> N2-Formyl-N1-(5-phospho-D-ribosyl)glycinamide + H+ + 5,6,7,8-Tetrahydrofolate  (cytosol)
   Genes: WP_072797942.1

7. Phosphoribosylformylglycinamidine synthase, EC 6.3.5.3
   ATP + N2-Formyl-N1-(5-phospho-D-ribosyl)glycinamide + L-Glutamine + H2O -> ADP + 2-(Formamido)-N1-(5-phospho-D-ribosyl)acetamidine + L-Glutamate + H+ + Phosphate  (cytosol)
   Genes: WP_072799807.1

8. Phosphoribosylaminoimidazole synthase, EC 6.3.3.1
   ATP + 2-(Formamido)-N1-(5-phospho-D-ribosyl)acetamidine -> ADP + 5-amino-1-(5-phospho-D-ribosyl)imidazole + 2 H+ + Phosphate  (cytosol)
   Genes: WP_072798646.1

9. Aspartate carbamoyltransferase, EC 2.1.3.2
   L-Aspartate + Carbamoyl phosphate -> N-Carbamoyl-L-aspartate + H+ + Phosphate  (cytosol)
   Genes: WP_072795651.1

10. Dihydroorotase, EC 3.5.2.3
   (S)-Dihydroorotate + H2O <-> N-Carbamoyl-L-aspartate + H+  (cytosol)
   Genes: WP_072795653.1 or WP_072799844.1

11. CTP synthase (glutamine), EC 6.3.4.2
   ATP + L-Glutamine + H2O + UTP -> ADP + CTP + L-Glutamate + 2 H+ + Phosphate  (cytosol)
   Genes: WP_072797905.1

12. Dihydoorotic acid dehydrogenase  irreversible, EC 1.3.99.11
   (S)-Dihydroorotate + O2 -> Hydrogen peroxide + Orotate  (cytosol)
   Genes: WP_072798046.1

13. Orotate phosphoribosyltransferase, EC 2.4.2.10
   Orotidine 5'-phosphate + Diphosphate <-> Orotate + 5-Phospho-alpha-D-ribose 1-diphosphate  (cytosol)
   Genes: WP_072794817.1

14. Glutamine phosphoribosyldiphosphate amidotransferase, EC 2.4.2.14
   L-Glutamine + H2O + 5-Phospho-alpha-D-ribose 1-diphosphate -> L-Glutamate + Diphosphate + 5-Phospho-beta-D-ribosylamine  (cytosol)
   Genes: WP_072797308.1

15. Phosphoribosylglycinamide synthase, EC 6.3.4.13
   ATP + Glycine + 5-Phospho-beta-D-ribosylamine <-> ADP + N1-(5-Phospho-D-ribosyl)glycinamide + H+ + Phosphate  (cytosol)
   Genes: WP_072796023.1

16. GAR transformylase-T, EC 2.1.2.-
   ATP + Formate + N1-(5-Phospho-D-ribosyl)glycinamide -> ADP + N2-Formyl-N1-(5-phospho-D-ribosyl)glycinamide + H+ + Phosphate  (cytosol)
   Genes: WP_072799796.1

17. IMP dehydrogenase, EC 1.1.1.205
   H2O + IMP + NAD+ -> H+ + NADH + Xanthosine 5'-phosphate  (cytosol)
   Genes: WP_072797021.1

18. GMP synthase, EC 6.3.5.2
   ATP + Ammonium + Xanthosine 5'-phosphate -> AMP + GMP + 2 H+ + Diphosphate  (cytosol)
   Genes: WP_084063606.1

19. GMP synthase, EC 6.3.5.2
   ATP + L-Glutamine + H2O + Xanthosine 5'-phosphate -> AMP + L-Glutamate + GMP + 2 H+ + Diphosphate  (cytosol)
   Genes: WP_072797843.1 or WP_084063606.1

20. Orotidine-5'-phosphate decarboxylase, EC 4.1.1.23
   H+ + Orotidine 5'-phosphate -> CO2 + UMP  (cytosol)
   Genes: WP_072798038.1

21. Phosphoribosylaminoimidazolesuccinocarboxamide synthase, EC 6.3.2.6
   5-amino-1-(5-phospho-D-ribosyl)imidazole-4-carboxylate + L-Aspartate + ATP -> (S)-2-[5-Amino-1-(5-phospho-D-ribosyl)imidazole-4-carboxamido]succinate + ADP + H+ + Phosphate  (cytosol)
   Genes: WP_072797061.1

Genes: WP_072796989.1, WP_072796632.1, WP_072796024.1, WP_072795651.1, WP_072797905.1, WP_072798046.1, WP_072795653.1, WP_072799844.1, WP_072797942.1, WP_072799796.1, WP_072797308.1, WP_084063606.1, WP_072797843.1, WP_072797021.1, WP_072798038.1, WP_072794817.1, WP_072796023.1, WP_072798646.1, WP_072797061.1, WP_072799807.1

Subsystem: Purine and Pyrimidine Biosynthesis